# mRNA surveillance pathway - Geotrypetes seraphini (Gaboon caecilian)
KEGG pathway gsh03015
Organism: Geotrypetes seraphini (Gaboon caecilian) (Eukaryotes > Animals > Amphibians > Gymnophiona)
Genes are placed on KEGG's reference pathway by orthology. The organism may not use every step.
Class: Genetic Information Processing > Translation

[Interactions and regulation (reference wiring, genes placed by orthology)]
* NCBP1 binds NCBP2 and UPF1.
* NUDT21 binds CPSF7/CPSF6.
* CLP1 binds PCF11.
* The complex of FIP1L1/117360941 [FIP1L1] + CPSF3 + CPSF2 + CPSF1 + CPSF4L/CPSF4 binds the complex of WDR33 + WDR82 + PPP1CA/PPP1CC/117356964 [PPP1C] + SSU72.
* NXF1 binds NXT2/117368374 [NXT1_2].
* SYMPK binds the complex of CSTF1 + CSTF2 + CSTF3.
* MSI2/DAZAP1/MSI1 binds PABPC1/PABPC4/PABPC1L.
* ETF1 binds the complex of UPF1 + UPF2 + UPF3B/UPF3A.
* The complex of UPF1 + UPF2 + UPF3B/UPF3A binds GSPT1.
* GSPT1 binds PABPC1/PABPC4/PABPC1L.
* SMG1 binds PPP2CB group (PPP2CB, PPP2CA, PPP2R1B, PPP2R2B, PPP2R2D, PPP2R2A, PPP2R2C, PPP2R3C, PPP2R3A, PPP2R5D, PPP2R5A, PPP2R5E, PPP2R5C, PPP2R5B, 117369139 [PPP2R1], 117359206 [PPP2R3]) and SMG7.
* SMG1 activates UPF1 by phosphorylation and binding.
* SMG7 binds SMG5 and UPF1.
* SMG5 binds UPF1.
* PPP2CB group binds SMG5 and SMG6.
* SMG6 binds UPF1.
* HBS1L binds PELO.

[Genes]
* RNMT (117355496): mRNA cap guanine-N(7) methyltransferase [K00565; EC 2.1.1.56]
* ETF1 (117351515): peptide chain release factor subunit 1 [K03265]
* GSPT1 (117345771): peptide chain release factor subunit 3 [K03267]
* PPP2R1B (117347366): serine/threonine-protein phosphatase 2A regulatory subunit A [K03456]
* 117369139: serine/threonine-protein phosphatase 2A regulatory subunit A [K03456]
* PPP2R2B (117351498): serine/threonine-protein phosphatase 2A regulatory subunit B [K04354]
* PPP2R2D (117359585): serine/threonine-protein phosphatase 2A regulatory subunit B [K04354]
* PPP2R2A (117362528): serine/threonine-protein phosphatase 2A regulatory subunit B [K04354]
* PPP2R2C (117362772): serine/threonine-protein phosphatase 2A regulatory subunit B [K04354]
* PPP2CB (117346415): serine/threonine-protein phosphatase 2A catalytic subunit beta isoform [K04382; EC 3.1.3.16]
* PPP2CA (117351727): serine/threonine-protein phosphatase 2A catalytic subunit alpha isoform [K04382; EC 3.1.3.16]
* SYMPK (117365714): symplekin [K06100]
* PPP1CA (117348413): serine\/threonine-protein phosphatase PP1-alpha catalytic subunit isoform X1 [K06269; EC 3.1.3.16]
* 117356964: LOW QUALITY PROTEIN: serine\/threonine-protein phosphatase PP1-beta catalytic subunit-like [K06269; EC 3.1.3.16]
* PPP1CC (117365624): serine\/threonine-protein phosphatase PP1-gamma catalytic subunit isoform X1 [K06269; EC 3.1.3.16]
* PELO (117361297): protein pelota [K06965]
* SMG1 (117369027): serine/threonine-protein kinase SMG1 isoform X1 [K08873; EC 2.7.11.1]
* SMG6 (117348770): protein SMG6 [K11124; EC 3.1.-.-]
* SMG5 (117350003): protein SMG5 [K11125]
* 117359206: serine/threonine-protein phosphatase 2A regulatory subunit B'' [K11583]
* PPP2R3C (117363909): serine/threonine-protein phosphatase 2A regulatory subunit B'' [K11583]
* PPP2R3A (117366486): serine/threonine-protein phosphatase 2A regulatory subunit B'' [K11583]
* PPP2R5D (117357322): serine/threonine-protein phosphatase 2A regulatory subunit B' [K11584]
* PPP2R5A (117357600): serine/threonine-protein phosphatase 2A regulatory subunit B' [K11584]
* PPP2R5E (117364180): serine/threonine-protein phosphatase 2A regulatory subunit B' [K11584]
* PPP2R5C (117364311): serine/threonine-protein phosphatase 2A regulatory subunit B' [K11584]
* PPP2R5B (117365324): serine/threonine-protein phosphatase 2A regulatory subunit B' [K11584]
* 117346487: spliceosome RNA helicase DDX39B [K12812; EC 5.6.2.7]
* ACIN1 (117350246): apoptotic chromatin condensation inducer in the nucleus [K12875]
* RBM8A (117350553): RNA-binding protein 8A [K12876]
* MAGOH (117346011): protein mago nashi [K12877]
* ALYREF (117367700): THO complex subunit 4 [K12881]
* NCBP1 (117346849): nuclear cap-binding protein subunit 1 [K12882]
* NCBP2 (117360723): nuclear cap-binding protein subunit 2 [K12883]
* EIF4A3 (117357537): eukaryotic initiation factor 4A-III [K13025; EC 5.6.2.7]
* FUS (117360533): RNA-binding protein FUS [K13098]
* PNN (117363822): pinin [K13114]
* PABPC1 (117355092): polyadenylate-binding protein [K13126]
* PABPC4 (117364457): polyadenylate-binding protein [K13126]
* PABPC1L (117369435): polyadenylate-binding protein [K13126]
* SRRM1 (117365034): serine/arginine repetitive matrix protein 1 [K13171]
* RNGTT (117357550): mRNA-capping enzyme [K13917; EC 2.7.7.50, 3.6.1.74]
* NXF1 (117365020): nuclear RNA export factor [K14284]
* NXT2 (117361303): NTF2-related export protein 1/2 [K14285]
* 117368374: NTF2-related export protein 1/2 [K14285]
* PYM1 (117357661): partner of Y14 and mago [K14294]
* CASC3 (117347667): protein CASC3 [K14323]
* 117353783: histone deacetylase complex subunit SAP18 [K14324]
* SAP18 (117361864): histone deacetylase complex subunit SAP18 [K14324]
* RNPS1 (117369106): RNA-binding protein with serine-rich domain 1 [K14325]
* UPF1 (117365494): regulator of nonsense transcripts 1 [K14326; EC 5.6.2.5, 5.6.2.3]
* UPF2 (117366659): regulator of nonsense transcripts 2 [K14327]
* UPF3B (117360917): regulator of nonsense transcripts 3 [K14328]
* UPF3A (117362711): regulator of nonsense transcripts 3 [K14328]
* PAPOLG (117357412): poly(A) polymerase gamma isoform X1 [K14376; EC 2.7.7.19]
* PAPOLA (117363743): poly(A) polymerase alpha isoform X1 [K14376; EC 2.7.7.19]
* NUDT21 (117359107): cleavage and polyadenylation specificity factor subunit 5 [K14397]
* CPSF7 (117352057): cleavage and polyadenylation specificity factor subunit 6/7 [K14398]
* CPSF6 (117363406): cleavage and polyadenylation specificity factor subunit 6/7 [K14398]
* CLP1 (117348709): polyribonucleotide 5'-hydroxyl-kinase Clp1 [K14399; EC 2.7.1.78]
* PCF11 (117362080): pre-mRNA cleavage complex 2 protein Pcf11 [K14400]
* CPSF1 (117355074): cleavage and polyadenylation specificity factor subunit 1 [K14401]
* CPSF2 (117364050): cleavage and polyadenylation specificity factor subunit 2 [K14402]
* CPSF3 (117356956): cleavage and polyadenylation specificity factor subunit 3 [K14403; EC 3.1.27.-]
* CPSF4L (117368122): cleavage and polyadenylation specificity factor subunit 4 [K14404]
* CPSF4 (117369073): cleavage and polyadenylation specificity factor subunit 4 [K14404]
* FIP1L1 (117360879): pre-mRNA 3'-end-processing factor FIP1 [K14405]
* 117360941: pre-mRNA 3'-end-processing factor FIP1 [K14405]
* CSTF1 (117345444): cleavage stimulation factor subunit 1 [K14406]
* CSTF2 (117360912): cleavage stimulation factor subunit 2 [K14407]
* CSTF3 (117351950): cleavage stimulation factor subunit 3 [K14408]
* SMG7 (117346363): protein SMG7 [K14409]
* MSI2 (117349318): RNA-binding protein Musashi [K14411]
* DAZAP1 (117364616): RNA-binding protein Musashi [K14411]
* MSI1 (117365610): RNA-binding protein Musashi [K14411]
* HBS1L (117356540): elongation factor 1 alpha-like protein [K14416]
* WDR82 (117351256): COMPASS component SWD2 [K14962]
* WDR33 (117366867): polyadenylation factor subunit 2 [K15542]
* SSU72 (117348873): RNA polymerase II subunit A C-terminal domain phosphatase SSU72 [K15544; EC 3.1.3.16]
* 117349313: ATP-dependent RNA helicase DDX19B [K18655; EC 5.6.2.7]
* GLE1 (117368275): nucleoporin GLE1 [K18723]
* TARDBP (117349090): TAR DNA-binding protein 43 [K23600]
